A KEGG organism pathway
Organism: Pasteurella dagmatis (Prokaryotes > Bacteria > other Gammaproteobacteria > Pasteurella)
Genes are placed on KEGG's reference pathway by orthology. The organism may not use every step.

[Reaction sequence 1]
1) Acetyl-[acyl-carrier protein] + Malonyl-[acyl-carrier protein] => Acetoacetyl-[acp]. Acetyl-[acyl-carrier protein] + Malonyl-[acyl-carrier protein] <=> Acetoacetyl-[acp] + CO2 + Acyl-carrier protein (R04355, EC 2.3.1.179, 2.3.1.41). Catalysed by 3-oxoacyl-[acyl-carrier-protein] synthase I: fabB_1 (4362423_00207), fabB_2 (4362423_01539); 3-oxoacyl-[acyl-carrier-protein] synthase II: fabB_3 (4362423_01542).
2) Acetoacetyl-[acp] <=> (3R)-3-Hydroxybutanoyl-[acyl-carrier protein]. (3R)-3-Hydroxybutanoyl-[acyl-carrier protein] + NADP+ <=> Acetoacetyl-[acp] + NADPH + H+ (R04533, EC 1.1.1.100). Catalysed by 3-oxoacyl-[acyl-carrier protein] reductase: fabG_1 (4362423_00074), fabG_2 (4362423_01541).
3) (3R)-3-Hydroxybutanoyl-[acyl-carrier protein] <=> But-2-enoyl-[acyl-carrier protein]. (3R)-3-Hydroxybutanoyl-[acyl-carrier protein] <=> But-2-enoyl-[acyl-carrier protein] + H2O (R04428, EC 4.2.1.59). Catalysed by 3-hydroxyacyl-[acyl-carrier protein] dehydratase / trans-2-decenoyl-[acyl-carrier protein] isomerase: fabA (4362423_00869); 3-hydroxyacyl-[acyl-carrier-protein] dehydratase: fabZ (4362423_01393).
4) But-2-enoyl-[acyl-carrier protein] <=> Butyryl-[acp]. Butyryl-[acp] + NAD+ <=> But-2-enoyl-[acyl-carrier protein] + NADH + H+ (R04429, EC 1.3.1.9). Catalysed by enoyl-[acyl-carrier protein] reductase I: fabI (4362423_01168). Alternatively: Butyryl-[acp] + NADP+ <=> But-2-enoyl-[acyl-carrier protein] + NADPH + H+ (R04430, EC 1.3.1.10). Catalysed by enoyl-[acyl-carrier protein] reductase I: fabI.
5) Butyryl-[acp] + Malonyl-[acyl-carrier protein] => 3-Oxohexanoyl-[acp]. Butyryl-[acp] + Malonyl-[acyl-carrier protein] <=> 3-Oxohexanoyl-[acp] + CO2 + Acyl-carrier protein (R04952, EC 2.3.1.179, 2.3.1.41). Catalysed by 3-oxoacyl-[acyl-carrier-protein] synthase I: fabB_1, fabB_2; 3-oxoacyl-[acyl-carrier-protein] synthase II: fabB_3.
6) 3-Oxohexanoyl-[acp] <=> (3R)-3-Hydroxyhexanoyl-[acyl-carrier protein]. (3R)-3-Hydroxyhexanoyl-[acyl-carrier protein] + NADP+ <=> 3-Oxohexanoyl-[acp] + NADPH + H+ (R04953, EC 1.1.1.100). Catalysed by 3-oxoacyl-[acyl-carrier protein] reductase: fabG_1, fabG_2.
7) (3R)-3-Hydroxyhexanoyl-[acyl-carrier protein] <=> trans-Hex-2-enoyl-[acp]. (3R)-3-Hydroxyhexanoyl-[acyl-carrier protein] <=> trans-Hex-2-enoyl-[acp] + H2O (R04954, EC 4.2.1.59). Catalysed by 3-hydroxyacyl-[acyl-carrier protein] dehydratase / trans-2-decenoyl-[acyl-carrier protein] isomerase: fabA; 3-hydroxyacyl-[acyl-carrier-protein] dehydratase: fabZ.
8) trans-Hex-2-enoyl-[acp] <=> Hexanoyl-[acp]. Hexanoyl-[acp] + NAD+ <=> trans-Hex-2-enoyl-[acp] + NADH + H+ (R04955, EC 1.3.1.9). Catalysed by enoyl-[acyl-carrier protein] reductase I: fabI. Alternatively: Hexanoyl-[acp] + NADP+ <=> trans-Hex-2-enoyl-[acp] + NADPH + H+ (R04956, EC 1.3.1.10). Catalysed by enoyl-[acyl-carrier protein] reductase I: fabI.
9) Hexanoyl-[acp] + Malonyl-[acyl-carrier protein] => 3-Oxooctanoyl-[acp]. Hexanoyl-[acp] + Malonyl-[acyl-carrier protein] <=> 3-Oxooctanoyl-[acp] + CO2 + Acyl-carrier protein (R04957, EC 2.3.1.179, 2.3.1.41). Catalysed by 3-oxoacyl-[acyl-carrier-protein] synthase I: fabB_1, fabB_2; 3-oxoacyl-[acyl-carrier-protein] synthase II: fabB_3.
10) 3-Oxooctanoyl-[acp] <=> (3R)-3-Hydroxyoctanoyl-[acyl-carrier protein]. (3R)-3-Hydroxyoctanoyl-[acyl-carrier protein] + NADP+ <=> 3-Oxooctanoyl-[acp] + NADPH + H+ (R04536, EC 1.1.1.100). Catalysed by 3-oxoacyl-[acyl-carrier protein] reductase: fabG_1, fabG_2.
11) (3R)-3-Hydroxyoctanoyl-[acyl-carrier protein] <=> trans-Oct-2-enoyl-[acp]. (3R)-3-Hydroxyoctanoyl-[acyl-carrier protein] <=> trans-Oct-2-enoyl-[acp] + H2O (R04537, EC 4.2.1.59). Catalysed by 3-hydroxyacyl-[acyl-carrier protein] dehydratase / trans-2-decenoyl-[acyl-carrier protein] isomerase: fabA; 3-hydroxyacyl-[acyl-carrier-protein] dehydratase: fabZ.
12) trans-Oct-2-enoyl-[acp] <=> Octanoyl-[acp]. Octanoyl-[acp] + NAD+ <=> trans-Oct-2-enoyl-[acp] + NADH + H+ (R04958, EC 1.3.1.9). Catalysed by enoyl-[acyl-carrier protein] reductase I: fabI. Alternatively: Octanoyl-[acp] + NADP+ <=> trans-Oct-2-enoyl-[acp] + NADPH + H+ (R04959, EC 1.3.1.10). Catalysed by enoyl-[acyl-carrier protein] reductase I: fabI.
13) Octanoyl-[acp] + Malonyl-[acyl-carrier protein] => 3-Oxodecanoyl-[acp]. Octanoyl-[acp] + Malonyl-[acyl-carrier protein] <=> 3-Oxodecanoyl-[acp] + CO2 + Acyl-carrier protein (R04960, EC 2.3.1.179, 2.3.1.41). Catalysed by 3-oxoacyl-[acyl-carrier-protein] synthase I: fabB_1, fabB_2; 3-oxoacyl-[acyl-carrier-protein] synthase II: fabB_3.
14) 3-Oxodecanoyl-[acp] <=> (3R)-3-Hydroxydecanoyl-[acyl-carrier protein]. (3R)-3-Hydroxydecanoyl-[acyl-carrier protein] + NADP+ <=> 3-Oxodecanoyl-[acp] + NADPH (R04534, EC 1.1.1.100). Catalysed by 3-oxoacyl-[acyl-carrier protein] reductase: fabG_1, fabG_2.
15) (3R)-3-Hydroxydecanoyl-[acyl-carrier protein] <=> trans-Dec-2-enoyl-[acp]. (3R)-3-Hydroxydecanoyl-[acyl-carrier protein] <=> trans-Dec-2-enoyl-[acp] + H2O (R04535, EC 4.2.1.59). Catalysed by 3-hydroxyacyl-[acyl-carrier protein] dehydratase / trans-2-decenoyl-[acyl-carrier protein] isomerase: fabA; 3-hydroxyacyl-[acyl-carrier-protein] dehydratase: fabZ.
16) trans-Dec-2-enoyl-[acp] <=> Decanoyl-[acp]. Decanoyl-[acp] + NAD+ <=> trans-Dec-2-enoyl-[acp] + NADH + H+ (R04961, EC 1.3.1.9). Catalysed by enoyl-[acyl-carrier protein] reductase I: fabI. Alternatively: Decanoyl-[acp] + NADP+ <=> trans-Dec-2-enoyl-[acp] + NADPH + H+ (R04962, EC 1.3.1.10). Catalysed by enoyl-[acyl-carrier protein] reductase I: fabI.
17) Decanoyl-[acp] + Malonyl-[acyl-carrier protein] => 3-Oxododecanoyl-[acp]. Decanoyl-[acp] + Malonyl-[acyl-carrier protein] <=> 3-Oxododecanoyl-[acp] + CO2 + Acyl-carrier protein (R04963, EC 2.3.1.179, 2.3.1.41). Catalysed by 3-oxoacyl-[acyl-carrier-protein] synthase I: fabB_1, fabB_2; 3-oxoacyl-[acyl-carrier-protein] synthase II: fabB_3.
18) 3-Oxododecanoyl-[acp] <=> (3R)-3-Hydroxydodecanoyl-[acyl-carrier protein]. (3R)-3-Hydroxydodecanoyl-[acyl-carrier protein] + NADP+ <=> 3-Oxododecanoyl-[acp] + NADPH + H+ (R04964, EC 1.1.1.100). Catalysed by 3-oxoacyl-[acyl-carrier protein] reductase: fabG_1, fabG_2.
19) (3R)-3-Hydroxydodecanoyl-[acyl-carrier protein] <=> trans-Dodec-2-enoyl-[acp]. (3R)-3-Hydroxydodecanoyl-[acyl-carrier protein] <=> trans-Dodec-2-enoyl-[acp] + H2O (R04965, EC 4.2.1.59). Catalysed by 3-hydroxyacyl-[acyl-carrier protein] dehydratase / trans-2-decenoyl-[acyl-carrier protein] isomerase: fabA; 3-hydroxyacyl-[acyl-carrier-protein] dehydratase: fabZ.
20) trans-Dodec-2-enoyl-[acp] <=> Dodecanoyl-[acyl-carrier protein]. Dodecanoyl-[acyl-carrier protein] + NAD+ <=> trans-Dodec-2-enoyl-[acp] + NADH + H+ (R04724, EC 1.3.1.9). Catalysed by enoyl-[acyl-carrier protein] reductase I: fabI. Alternatively: Dodecanoyl-[acyl-carrier protein] + NADP+ <=> trans-Dodec-2-enoyl-[acp] + NADPH + H+ (R04725, EC 1.3.1.10). Catalysed by enoyl-[acyl-carrier protein] reductase I: fabI.
21) Dodecanoyl-[acyl-carrier protein] + Malonyl-[acyl-carrier protein] => 3-Oxotetradecanoyl-[acp]. Dodecanoyl-[acyl-carrier protein] + Malonyl-[acyl-carrier protein] <=> 3-Oxotetradecanoyl-[acp] + CO2 + Acyl-carrier protein (R04726, EC 2.3.1.179, 2.3.1.41). Catalysed by 3-oxoacyl-[acyl-carrier-protein] synthase I: fabB_1, fabB_2; 3-oxoacyl-[acyl-carrier-protein] synthase II: fabB_3.
22) 3-Oxotetradecanoyl-[acp] <=> (3R)-3-Hydroxytetradecanoyl-[acyl-carrier protein]. (3R)-3-Hydroxytetradecanoyl-[acyl-carrier protein] + NADP+ <=> 3-Oxotetradecanoyl-[acp] + NADPH + H+ (R04566, EC 1.1.1.100). Catalysed by 3-oxoacyl-[acyl-carrier protein] reductase: fabG_1, fabG_2.
23) (3R)-3-Hydroxytetradecanoyl-[acyl-carrier protein] <=> trans-Tetradec-2-enoyl-[acp]. (3R)-3-Hydroxytetradecanoyl-[acyl-carrier protein] <=> trans-Tetradec-2-enoyl-[acp] + H2O (R04568, EC 4.2.1.59). Catalysed by 3-hydroxyacyl-[acyl-carrier protein] dehydratase / trans-2-decenoyl-[acyl-carrier protein] isomerase: fabA; 3-hydroxyacyl-[acyl-carrier-protein] dehydratase: fabZ.
24) trans-Tetradec-2-enoyl-[acp] <=> Tetradecanoyl-[acp]. Tetradecanoyl-[acp] + NAD+ <=> trans-Tetradec-2-enoyl-[acp] + NADH + H+ (R04966, EC 1.3.1.9). Catalysed by enoyl-[acyl-carrier protein] reductase I: fabI. Alternatively: Tetradecanoyl-[acp] + NADP+ <=> trans-Tetradec-2-enoyl-[acp] + NADPH + H+ (R04967, EC 1.3.1.10). Catalysed by enoyl-[acyl-carrier protein] reductase I: fabI.
25) Tetradecanoyl-[acp] + Malonyl-[acyl-carrier protein] => 3-Oxohexadecanoyl-[acp]. Tetradecanoyl-[acp] + Malonyl-[acyl-carrier protein] <=> 3-Oxohexadecanoyl-[acp] + CO2 + Acyl-carrier protein (R04968, EC 2.3.1.179, 2.3.1.41). Catalysed by 3-oxoacyl-[acyl-carrier-protein] synthase I: fabB_1, fabB_2; 3-oxoacyl-[acyl-carrier-protein] synthase II: fabB_3.
26) 3-Oxohexadecanoyl-[acp] <=> (3R)-3-Hydroxypalmitoyl-[acyl-carrier protein]. (3R)-3-Hydroxypalmitoyl-[acyl-carrier protein] + NADP+ <=> 3-Oxohexadecanoyl-[acp] + NADPH + H+ (R04543, EC 1.1.1.100). Catalysed by 3-oxoacyl-[acyl-carrier protein] reductase: fabG_1, fabG_2.
27) (3R)-3-Hydroxypalmitoyl-[acyl-carrier protein] <=> trans-Hexadec-2-enoyl-[acp]. (3R)-3-Hydroxypalmitoyl-[acyl-carrier protein] <=> trans-Hexadec-2-enoyl-[acp] + H2O (R04544, EC 4.2.1.59). Catalysed by 3-hydroxyacyl-[acyl-carrier protein] dehydratase / trans-2-decenoyl-[acyl-carrier protein] isomerase: fabA; 3-hydroxyacyl-[acyl-carrier-protein] dehydratase: fabZ.
28) trans-Hexadec-2-enoyl-[acp] <=> Hexadecanoyl-[acp]. Hexadecanoyl-[acp] + NAD+ <=> trans-Hexadec-2-enoyl-[acp] + NADH + H+ (R04969, EC 1.3.1.9). Catalysed by enoyl-[acyl-carrier protein] reductase I: fabI. Alternatively: Hexadecanoyl-[acp] + NADP+ <=> trans-Hexadec-2-enoyl-[acp] + NADPH + H+ (R04970, EC 1.3.1.10). Catalysed by enoyl-[acyl-carrier protein] reductase I: fabI.

[Reaction sequence 2 (genes listed for only part of it)]
1) Acetyl-CoA <=> Malonyl-CoA. ATP + Acetyl-CoA + HCO3- <=> ADP + Orthophosphate + Malonyl-CoA (R00742, EC 6.4.1.2). Catalysed by acetyl-CoA carboxylase, biotin carboxylase subunit: accC (4362423_01236); acetyl-CoA carboxylase carboxyl transferase subunit alpha: accA (4362423_00889); acetyl-CoA carboxylase carboxyl transferase subunit beta: accD (4362423_00773); acetyl-CoA carboxylase biotin carboxyl carrier protein: accB (4362423_01237).
2) Malonyl-CoA => Malonyl-[acyl-carrier protein]. Malonyl-CoA + Acyl-carrier protein <=> CoA + Malonyl-[acyl-carrier protein] (R01626, EC 2.3.1.39). Catalysed by [acyl-carrier-protein] S-malonyltransferase: fabD (4362423_00073).
3) From the substrate of step 1: Acetyl-CoA => Acetyl-[acyl-carrier protein]. Reaction R01624. No gene is listed for this step.
4) Acetyl-[acyl-carrier protein] + Malonyl-[acyl-carrier protein] => Acetoacetyl-[acp]. Reaction R04355 (fabB_1, fabB_2, fabB_3), as in step 1 of reaction sequence 1.
  Alternative to steps 3-4: Acetyl-CoA + Malonyl-[acyl-carrier protein] => Acetoacetyl-[acp]. Acetyl-CoA + Malonyl-[acyl-carrier protein] <=> Acetoacetyl-[acp] + CoA + CO2 (R10707, EC 2.3.1.180). Catalysed by 3-oxoacyl-[acyl-carrier-protein] synthase III: fabH (4362423_00072).

[Further reactions]
  Hexadecanoic acid => Palmitoyl-CoA. ATP + Hexadecanoic acid + CoA <=> AMP + Palmitoyl-CoA + Diphosphate (R01280, EC 6.2.1.3). Catalysed by long-chain-fatty-acid---CoA ligase: fadD (4362423_00697), 4362423_01276.
  Acyl-[acyl-carrier protein] + Malonyl-[acyl-carrier protein] => 3-Oxoacyl-[acyl-carrier protein]. Acyl-[acyl-carrier protein] + Malonyl-[acyl-carrier protein] <=> 3-Oxoacyl-[acyl-carrier protein] + CO2 + Acyl-carrier protein (R02768, EC 2.3.1.179, 2.3.1.41). Catalysed by 3-oxoacyl-[acyl-carrier-protein] synthase I: fabB_1, fabB_2; 3-oxoacyl-[acyl-carrier-protein] synthase II: fabB_3.
  3-Oxoacyl-[acyl-carrier protein] <=> (3R)-3-Hydroxyacyl-[acyl-carrier protein]. (3R)-3-Hydroxyacyl-[acyl-carrier protein] + NADP+ <=> 3-Oxoacyl-[acyl-carrier protein] + NADPH + H+ (R02767, EC 1.1.1.100). Catalysed by 3-oxoacyl-[acyl-carrier protein] reductase: fabG_1, fabG_2.
  (3R)-3-Hydroxyacyl-[acyl-carrier protein] <=> trans-2,3-Dehydroacyl-[acyl-carrier protein]. (3R)-3-Hydroxyacyl-[acyl-carrier protein] <=> trans-2,3-Dehydroacyl-[acyl-carrier protein] + H2O (R10208, EC 4.2.1.59). Catalysed by 3-hydroxyacyl-[acyl-carrier protein] dehydratase / trans-2-decenoyl-[acyl-carrier protein] isomerase: fabA; 3-hydroxyacyl-[acyl-carrier-protein] dehydratase: fabZ.
  trans-2,3-Dehydroacyl-[acyl-carrier protein] <=> Acyl-[acyl-carrier protein]. Acyl-[acyl-carrier protein] + NAD+ <=> trans-2,3-Dehydroacyl-[acyl-carrier protein] + NADH + H+ (R01403, EC 1.3.1.9). Catalysed by enoyl-[acyl-carrier protein] reductase I: fabI.
  trans-2,3-Dehydroacyl-[acyl-carrier protein] <=> Acyl-[acyl-carrier protein]. Acyl-[acyl-carrier protein] + NADP+ <=> trans-2,3-Dehydroacyl-[acyl-carrier protein] + NADPH + H+ (R01404, EC 1.3.1.10). Catalysed by enoyl-[acyl-carrier protein] reductase I: fabI.
  Hexadecanoyl-[acp] + Malonyl-[acyl-carrier protein] => 3-Oxostearoyl-[acp]. Hexadecanoyl-[acp] + Malonyl-[acyl-carrier protein] <=> 3-Oxostearoyl-[acp] + Acyl-carrier protein + CO2 (R07762, EC 2.3.1.179, 2.3.1.41). Catalysed by 3-oxoacyl-[acyl-carrier-protein] synthase I: fabB_1, fabB_2; 3-oxoacyl-[acyl-carrier-protein] synthase II: fabB_3.
  3-Oxostearoyl-[acp] <=> (3R)-3-Hydroxyoctadecanoyl-[acyl-carrier protein]. 3-Oxostearoyl-[acp] + NADPH + H+ <=> (3R)-3-Hydroxyoctadecanoyl-[acyl-carrier protein] + NADP+ (R07763, EC 1.1.1.100). Catalysed by 3-oxoacyl-[acyl-carrier protein] reductase: fabG_1, fabG_2.
  (3R)-3-Hydroxyoctadecanoyl-[acyl-carrier protein] <=> (2E)-Octadecenoyl-[acp]. (3R)-3-Hydroxyoctadecanoyl-[acyl-carrier protein] <=> (2E)-Octadecenoyl-[acp] + H2O (R07764, EC 2.3.1.-, 4.2.1.-). Catalysed by 3-hydroxyacyl-[acyl-carrier-protein] dehydratase: fabZ.
  (2E)-Octadecenoyl-[acp] <=> Octadecanoyl-[acyl-carrier protein]. (2E)-Octadecenoyl-[acp] + NADH + H+ <=> Octadecanoyl-[acyl-carrier protein] + NAD+ (R07765, EC 1.3.1.9). Catalysed by enoyl-[acyl-carrier protein] reductase I: fabI.
  trans-Dec-2-enoyl-[acp] <=> cis-Dec-3-enoyl-[acp] (R07639, EC 5.3.3.14). Catalysed by 3-hydroxyacyl-[acyl-carrier protein] dehydratase / trans-2-decenoyl-[acyl-carrier protein] isomerase: fabA.
  Long-chain fatty acid => Long-chain acyl-CoA. ATP + Long-chain fatty acid + CoA <=> AMP + Diphosphate + Long-chain acyl-CoA (R00390, EC 6.2.1.3). Catalysed by long-chain-fatty-acid---CoA ligase: fadD, 4362423_01276.

[Other genes on the map]
  acpP_1 (4362423_00075): acyl carrier protein [K02078]
  4362423_01546: acyl carrier protein [K02078]
  acpP_2 (4362423_01547): Acyl carrier protein [K02078]

The pathway described above: Fatty acid biosynthesis - Pasteurella dagmatis
KEGG pathway pdag00061
Class: Metabolism > Lipid metabolism

[Modules complete in this genome]
  beta-Oxidation, acyl-CoA synthesis (M00086)
  Fatty acid biosynthesis, initiation (M00082)
  Fatty acid biosynthesis, elongation (M00083)
